Menaquinone biosynthesis in Sphingorhabdus profundilacus

Class: Quinol/quinone metabolism. Proteins placed by automatic annotation (unreviewed entries).

Sub-pathway: menaquinol from 1,4-dihydroxy-2-naphthoate
Step 2 of 2: demethylmenaquinone methyltransferase (EC 2.1.1.163); 2-methoxy-6-polyprenyl-1,4-benzoquinol methylase (EC 2.1.1.201). Genes: ubiE (EUU23_01485, A0A6I4LSH6)
  a 2-demethylmenaquinol + S-adenosyl-L-methionine = a menaquinol + S-adenosyl-L-homocysteine + H(+) [RHEA:42640]
  a 2-methoxy-6-(all-trans-polyprenyl)benzene-1,4-diol + S-adenosyl-L-methionine = a 5-methoxy-2-methyl-3-(all-trans-polyprenyl)benzene-1,4-diol + S-adenosyl-L-homocysteine + H(+) [RHEA:28286]
